Complex: Predicted complex COX7A2-LYRM7-NDUFAF7-UNG and others
Organism: Homo sapiens
Complex Portal accession: CPX-19233

Components:
- UNG (Uracil-DNA glycosylase, UniProt P13051)
- COX7A2 (Cytochrome c oxidase subunit 7A2, mitochondrial, UniProt P14406)
- UQCRFS1 (Cytochrome b-c1 complex subunit Rieske, mitochondrial, UniProt P47985)
- LYRM7 (Complex III assembly factor LYRM7, UniProt Q5U5X0)
- NDUFAF7 (Protein arginine methyltransferase NDUFAF7, mitochondrial, UniProt Q7L592)

hu.MAP: huMAP3_07021.1
Evidence: machine learning method evidence used in automatic assertion (ECO:0008004)